L-cysteine biosynthesis in Prauserella flavalba

Class: Amino-acid biosynthesis. Proteins placed by automatic annotation (unreviewed entries).

Sub-pathway: L-cysteine from L-homocysteine and L-serine
Step 1 of 2: cystathionine beta-synthase (EC 4.2.1.22). Genes: BA062_32970 (A0A318M089)
  L-homocysteine + L-serine = L,L-cystathionine + H2O [RHEA:10112]
